# Glycine, serine and threonine metabolism - Streptococcus pyogenes MGAS5005 (serotype M1)
KEGG pathway spz00260
Organism: Streptococcus pyogenes MGAS5005 (serotype M1) (Prokaryotes > Bacteria > Bacilli > Streptococcus)
Genes are placed on KEGG's reference pathway by orthology. The organism may not use every step.
Class: Metabolism > Amino acid metabolism

Serine is derived from 3-phospho-D-glycerate, an intermediate of glycolysis, and glycine is derived from serine. Threonine is an essential amino acid, which animals cannot synthesize. In bacteria and plants, threonine is derived from aspartate.

Reactions:
* Glycine <=> L-Serine. 5,10-Methylenetetrahydrofolate + Glycine + H2O <=> Tetrahydrofolate + L-Serine (R00945, EC 2.1.2.1). Catalysed by glycine hydroxymethyltransferase: glyA (M5005_Spy0867).
* L-Serine => Pyruvate. L-Serine <=> Pyruvate + Ammonia (R00220, EC 4.3.1.17). Catalysed by L-serine dehydratase: sdhB (M5005_Spy1841), sdhA (M5005_Spy1842).
* Dihydrolipoylprotein => Lipoylprotein. Dihydrolipoylprotein + NAD+ <=> Lipoylprotein + NADH + H+ (R03815, EC 1.8.1.4). Catalysed by dihydrolipoyl dehydrogenase: acoL (M5005_Spy0755).
* L-Allothreonine => L-2-Amino-3-oxobutanoic acid. L-Allothreonine + NADP+ <=> L-2-Amino-3-oxobutanoic acid + NADPH + H+ (R10851, EC 1.1.1.381). Catalysed by 3-hydroxy acid dehydrogenase / malonic semialdehyde reductase: M5005_Spy0852.
* D-Glycerate => 2-Phospho-D-glycerate. D-Glycerate + ATP <=> 2-Phospho-D-glycerate + ADP (R08572, EC 2.7.1.165). Catalysed by glycerate 2-kinase: M5005_Spy1620.
* 2-Phospho-D-glycerate <=> 3-Phospho-D-glycerate (R01518, EC 5.4.2.11). Catalysed by 2,3-bisphosphoglycerate-dependent phosphoglycerate mutase: gpmA (M5005_Spy1164).

Compounds on the reference map, across all species:
CO2; Ammonia; Pyruvate; Glycine; Glyoxylate; L-Aspartate; L-Serine; L-Tryptophan; L-Cysteine; Tetrahydrofolate; 2-Oxobutanoate; Choline; 5,10-Methylenetetrahydrofolate; Hydroxypyruvate; L-Threonine; 3-Phospho-D-glycerate; Sarcosine; D-Glycerate; L-Homoserine; Creatine; 5-Aminolevulinate; L-Aspartate 4-semialdehyde; Methylglyoxal; Betaine aldehyde; Guanidinoacetate; 2-Phospho-D-glycerate; Betaine; D-Serine; 1,3-Diaminopropane; O-Phospho-L-serine; N,N-Dimethylglycine; O-Phospho-L-homoserine; [Protein]-S8-aminomethyldihydrolipoyllysine; Aminoacetone; Lipoylprotein; L-Cystathionine; Phosphatidylserine; Dihydrolipoylprotein; 4-Phospho-L-aspartate; (R)-1-Aminopropan-2-ol; 3-Phosphonooxypyruvate; L-2,4-Diaminobutanoate; L-2-Amino-3-oxobutanoic acid; L-Allothreonine; Ectoine; N(gamma)-Acetyldiaminobutyrate; 5-Hydroxyectoine; N(alpha)-Acetyl-L-2,4-diaminobutyrate; (2S,3S)-2-Acetamido-3-hydroxy-4-aminobutyrate; 4-Amino-L-allothreonine

Related pathways:
* Glycolysis / Gluconeogenesis; Citrate cycle (TCA cycle); Purine metabolism; Alanine, aspartate and glutamate metabolism; Cysteine and methionine metabolism; Valine, leucine and isoleucine biosynthesis; Arginine and proline metabolism; Cyanoamino acid metabolism; D-Amino acid metabolism; Glycerophospholipid metabolism; Pyruvate metabolism; Glyoxylate and dicarboxylate metabolism; Propanoate metabolism; Methane metabolism; Sulfur metabolism
